Organism: Cohnella endophytica. Proteins placed by automatic annotation (unreviewed entries).

Sub-pathway: D-xylulose 5-phosphate from L-arabinose (bacterial route)
Step 1 of 3: L-arabinose isomerase (EC 5.3.1.4). Genes: araA (D7Z26_04375, A0A494Y6R2)
  beta-L-arabinopyranose = L-ribulose [RHEA:14821]
Step 2 of 3: ribulokinase (EC 2.7.1.16). Genes: araB (D7Z26_15325, A0A494XTW2)
  L-ribulose + ATP = L-ribulose 5-phosphate + ADP + H(+) [RHEA:22072]
  D-ribulose + ATP = D-ribulose 5-phosphate + ADP + H(+) [RHEA:17601]

Pathway: L-arabinose degradation via L-ribulose (carbohydrate degradation) in Cohnella endophytica.
